# Carbon fixation in photosynthetic organisms - Pseudonocardia sp. EC080619-01
KEGG pathway pecq00710
Organism: Pseudonocardia sp. EC080619-01 (Prokaryotes > Bacteria > Actinomycetota > Pseudonocardia)
Projected from a reference pathway through KEGG orthologs, so not all of it need apply to this organism.
Class: Metabolism > Energy metabolism

[Reductive pentose phosphate cycle (Calvin cycle) (module M00165, complete in this genome)]
Step 1: CO2 + D-Ribulose 1,5-bisphosphate => 3-Phospho-D-glycerate. D-Ribulose 1,5-bisphosphate + CO2 + H2O <=> 2 3-Phospho-D-glycerate (R00024, EC 4.1.1.39). Catalysed by ribulose-bisphosphate carboxylase large chain: rbcL (AD017_18855); ribulose-bisphosphate carboxylase small chain: AD017_18850.
Step 2: 3-Phospho-D-glycerate => 3-Phospho-D-glyceroyl phosphate. ATP + 3-Phospho-D-glycerate <=> ADP + 3-Phospho-D-glyceroyl phosphate (R01512, EC 2.7.2.3). Catalysed by phosphoglycerate kinase: pgk (AD017_24785).
Step 3: 3-Phospho-D-glyceroyl phosphate => D-Glyceraldehyde 3-phosphate. D-Glyceraldehyde 3-phosphate + Orthophosphate + NAD+ <=> 3-Phospho-D-glyceroyl phosphate + NADH + H+ (R01061, EC 1.2.1.12). Catalysed by glyceraldehyde 3-phosphate dehydrogenase (phosphorylating): AD017_24780.
Step 4: D-Glyceraldehyde 3-phosphate <=> Glycerone phosphate (R01015, EC 5.3.1.1). Catalysed by triosephosphate isomerase (TIM): AD017_24790.
Step 5: D-Glyceraldehyde 3-phosphate + Glycerone phosphate => D-Fructose 1,6-bisphosphate. D-Fructose 1,6-bisphosphate <=> Glycerone phosphate + D-Glyceraldehyde 3-phosphate (R01068, EC 4.1.2.13). Catalysed by fructose-bisphosphate aldolase, class I: AD017_00465; fructose-bisphosphate aldolase, class II: AD017_14220.
Step 6: D-Fructose 1,6-bisphosphate => D-Fructose 6-phosphate. D-Fructose 1,6-bisphosphate + H2O <=> D-Fructose 6-phosphate + Orthophosphate (R00762, EC 3.1.3.11). Catalysed by fructose-1,6-bisphosphatase II: AD017_00470, AD017_00520, AD017_09360.
Step 7: D-Fructose 6-phosphate + D-Glyceraldehyde 3-phosphate <=> D-Erythrose 4-phosphate + D-Xylulose 5-phosphate (R01067, EC 2.2.1.1). Catalysed by transketolase: AD017_00530, AD017_08535, AD017_24855.
Step 8: D-Erythrose 4-phosphate + Glycerone phosphate => Sedoheptulose 1,7-bisphosphate. Sedoheptulose 1,7-bisphosphate <=> Glycerone phosphate + D-Erythrose 4-phosphate (R01829, EC 4.1.2.13). Catalysed by fructose-bisphosphate aldolase, class I: AD017_00465; fructose-bisphosphate aldolase, class II: AD017_14220.
Step 9: From the product of step 7: D-Erythrose 4-phosphate + D-Fructose 6-phosphate => Sedoheptulose 7-phosphate + D-Glyceraldehyde 3-phosphate. Sedoheptulose 7-phosphate + D-Glyceraldehyde 3-phosphate <=> D-Erythrose 4-phosphate + D-Fructose 6-phosphate (R08575, EC 2.2.1.2). Catalysed by transaldolase: AD017_24850.
Step 10: From the product of step 8: Sedoheptulose 1,7-bisphosphate => Sedoheptulose 7-phosphate. Reaction R01845. No gene is listed for this step.
Step 11: Sedoheptulose 7-phosphate + D-Glyceraldehyde 3-phosphate <=> D-Ribose 5-phosphate + D-Xylulose 5-phosphate (R01641, EC 2.2.1.1). Catalysed by transketolase: AD017_00530, AD017_08535, AD017_24855.
Step 12: D-Ribose 5-phosphate <=> D-Ribulose 5-phosphate (R01056, EC 5.3.1.6). Catalysed by ribose 5-phosphate isomerase B: AD017_00575, AD017_11315, AD017_19960.
Step 13: From the product of step 11: D-Xylulose 5-phosphate => D-Ribulose 5-phosphate. D-Ribulose 5-phosphate <=> D-Xylulose 5-phosphate (R01529, EC 5.1.3.1). Catalysed by ribulose-phosphate 3-epimerase: AD017_00540, AD017_24720.
Step 14: D-Ribulose 5-phosphate => D-Ribulose 1,5-bisphosphate. ATP + D-Ribulose 5-phosphate <=> ADP + D-Ribulose 1,5-bisphosphate (R01523, EC 2.7.1.19). Catalysed by phosphoribulokinase: AD017_18870.

[CAM (Crassulacean acid metabolism), dark (module M00168, complete in this genome)]
Step 1: Phosphoenolpyruvate + CO2 => Oxaloacetate. Orthophosphate + Oxaloacetate <=> H2O + Phosphoenolpyruvate + CO2 (R00345, EC 4.1.1.31). Catalysed by phosphoenolpyruvate carboxylase: AD017_14750.
Step 2: Oxaloacetate => (S)-Malate. (S)-Malate + NAD+ <=> Oxaloacetate + NADH + H+ (R00342, EC 1.1.1.37). Catalysed by malate dehydrogenase: AD017_02390.

[Modules complete in this genome]
* CAM (Crassulacean acid metabolism), dark (M00168)
* Reductive pentose phosphate cycle (Calvin cycle) (M00165)
